Organism: Colwellia psychrerythraea 34H BAA-681, genome GCF_000012325.1 (Gammaproteobacteria); 17 of 23 orthologous groups of one pathway present.

- AroG1, 3-deoxy-D-arabino-heptulosonate 7-phosphate (DAHP) synthase (COG0722; EC 2.5.1.54): CPS_RS12390 (WP_041736987.1, 353 aa), CPS_RS13500 (WP_011043802.1, 350 aa), CPS_RS17685 (WP_049757921.1, 364 aa)
- AroB, 3-dehydroquinate synthetase (COG0337; EC 4.2.3.4): CPS_RS02120 (WP_011041334.1, 354 aa)
- AroQ, 3-dehydroquinate dehydratase (COG0757; EC 4.2.1.10): CPS_RS04210 (WP_011041791.1, 153 aa)
- AroE, Shikimate 5-dehydrogenase (COG0169; EC 1.1.1.25): CPS_RS00140 (WP_011040920.1, 275 aa)
- AroK, Shikimate kinase (COG0703; EC 2.7.1.71): CPS_RS02115 (WP_011041333.1, 172 aa)
- AroA, 5-enolpyruvylshikimate-3-phosphate synthase (COG0128; EC 2.5.1.19): CPS_RS10380 (WP_011043147.1, 426 aa)
- AroC, Chorismate synthase (COG0082; EC 4.2.3.5): CPS_RS14100 (WP_011043934.1, 373 aa)
- PheA, Chorismate mutase (COG1605; EC 5.4.99.5): CPS_RS05440 (WP_011042058.1, 391 aa), CPS_RS17680 (WP_011044697.1, 381 aa)
- PheA2, Prephenate dehydratase (COG0077; EC 4.2.1.51): CPS_RS05440 (WP_011042058.1, 391 aa)
- TyrA, Prephenate dehydrogenase (COG0287; EC 1.3.1.12): CPS_RS17680 (WP_011044697.1, 381 aa)
- TrpE, Anthranilate/para-aminobenzoate synthases component I (COG0147): CPS_RS15720 (WP_011044282.1, 547 aa), CPS_RS16155 (WP_011044368.1, 497 aa)
- PabA, Anthranilate/para-aminobenzoate synthase component II (glutamine amidotransferase) (COG0512): CPS_RS02845 (WP_011041488.1, 199 aa), CPS_RS15725 (WP_011044283.1, 209 aa)
- TrpD, Anthranilate phosphoribosyltransferase glycosyltransferase domain (COG0547; EC 2.4.2.18): CPS_RS15730 (WP_011044284.1, 365 aa)
- TrpF, Phosphoribosylanthranilate isomerase (COG0135; EC 5.3.1.24): CPS_RS15735 (WP_011044285.1, 480 aa)
- TrpC, Indole-3-glycerol phosphate synthase (COG0134; EC 4.1.1.48): CPS_RS15735 (WP_011044285.1, 480 aa)
- TrpA, Tryptophan synthase alpha chain (COG0159; EC 4.2.1.20): CPS_RS15745 (WP_011044287.1, 282 aa)
- TrpB, Tryptophan synthase beta chain (COG0133; EC 4.2.1.20): CPS_RS08655 (WP_011042778.1, 400 aa), CPS_RS15740 (WP_011044286.1, 420 aa)
Not found in this genome: AroGA (COG2876), AroG2 (COG3200), AroD (COG0710), AroK2 (COG1685), AroH (COG4401), TrpB2 (COG1350)

Pathway or system: Aromatic amino acid biosynthesis.
